MapMan bin: RNA biosynthesis > transcriptional regulation (part 1 of 3)
Species: Lupinus albus
Database: MapMan bin assignment (PLAZA 5.0)
Identifier: 15.5
Parent bin: RNA biosynthesis
Child terms with annotated genes: RNA biosynthesis > transcriptional regulation > C2C2 transcription factor superfamily (161); RNA biosynthesis > transcriptional regulation > transcription factor (E2F) (12); RNA biosynthesis > transcriptional regulation > transcription factor (EIL) (11); RNA biosynthesis > transcriptional regulation > transcription factor (GRAS) (53); RNA biosynthesis > transcriptional regulation > transcription factor (HSF) (35); RNA biosynthesis > transcriptional regulation > transcription factor (MADS/AGL) (135); RNA biosynthesis > transcriptional regulation > transcription factor (C2H2-ZF) (186); RNA biosynthesis > transcriptional regulation > transcription factor (C3H-ZF) (68); RNA biosynthesis > transcriptional regulation > transcription factor (NAC) (125); RNA biosynthesis > transcriptional regulation > transcription factor (SBP) (36); RNA biosynthesis > transcriptional regulation > transcription factor (TCP) (39); RNA biosynthesis > transcriptional regulation > MYB  transcription factor superfamily (324); RNA biosynthesis > transcriptional regulation > transcription factor (Trihelix) (41); RNA biosynthesis > transcriptional regulation > transcription factor (TUB) (18); RNA biosynthesis > transcriptional regulation > WRKY transcription factor activity (131); RNA biosynthesis > transcriptional regulation > transcription factor (ARR-B) (14); RNA biosynthesis > transcriptional regulation > transcription factor (AS2/LOB) (71); RNA biosynthesis > transcriptional regulation > transcription factor (ARID) (6); RNA biosynthesis > transcriptional regulation > transcription factor (CAMTA) (12); RNA biosynthesis > transcriptional regulation > transcription factor (ELF3) (4); RNA biosynthesis > transcriptional regulation > transcription factor (GeBP) (7); RNA biosynthesis > transcriptional regulation > transcription factor (PHD) (12); RNA biosynthesis > transcriptional regulation > Homeobox  transcription factor superfamily (208); RNA biosynthesis > transcriptional regulation > transcription factor (bHLH) (265); RNA biosynthesis > transcriptional regulation > transcription factor (S1Fa) (5); RNA biosynthesis > transcriptional regulation > transcription factor (BBR/BPC) (11); RNA biosynthesis > transcriptional regulation > transcription factor (BSD) (15); RNA biosynthesis > transcriptional regulation > transcription factor (VOZ) (4); RNA biosynthesis > transcriptional regulation > transcription factor (OFP) (30); RNA biosynthesis > transcriptional regulation > phosphatase-type transcription factor (DBP) (13); RNA biosynthesis > transcriptional regulation > transcription factor (BZR) (13); RNA biosynthesis > transcriptional regulation > transcription factor (LFY) (6); RNA biosynthesis > transcriptional regulation > transcription factor (LIM) (21); RNA biosynthesis > transcriptional regulation > bZIP  transcription factor superfamily (128); RNA biosynthesis > transcriptional regulation > transcription factor (HRT) (1); RNA biosynthesis > transcriptional regulation > transcription factor (PLATZ) (23); RNA biosynthesis > transcriptional regulation > transcription factor (ULT) (4); RNA biosynthesis > transcriptional regulation > transcription factor (TIFY) (22); RNA biosynthesis > transcriptional regulation > transcription factor (FRS/FRF) (28); RNA biosynthesis > transcriptional regulation > transcription factor (SRS) (12); RNA biosynthesis > transcriptional regulation > transcription factor (SAP) (1); RNA biosynthesis > transcriptional regulation > transcription factor (HUA2) (6); RNA biosynthesis > transcriptional regulation > transcription factor (DPB3) (2); RNA biosynthesis > transcriptional regulation > NF-Y transcription factor complex (42); RNA biosynthesis > transcriptional regulation > B3  transcription factor superfamily (88); RNA biosynthesis > transcriptional regulation > GRF-GIF transcription factor complex (27); RNA biosynthesis > transcriptional regulation > transcriptional repression (61); RNA biosynthesis > transcriptional regulation > transcriptional co-activator (BET/GTE) (17); RNA biosynthesis > transcriptional regulation > transcriptional co-activator (P15) (3); RNA biosynthesis > transcriptional regulation > transcriptional co-regulator (Pirin) (3); RNA biosynthesis > transcriptional regulation > NIN-like  transcription factor superfamily (16); RNA biosynthesis > transcriptional regulation > AP2/ERF  transcription factor superfamily (207); RNA biosynthesis > transcriptional regulation > AHL transcription factor superfamily (60); RNA biosynthesis > transcriptional regulation > transcription factor (TCX/CPP) (10)

RNA biosynthesis > transcriptional regulation > C2C2 transcription factor superfamily (161):
Lalb_Chr08g0235691, Lalb_Chr19g0125441, Lalb_Chr02g0159311, Lalb_Chr09g0331091, Lalb_Chr19g0137181, Lalb_Chr23g0268111, Lalb_Chr12g0201601, Lalb_Chr16g0387811, Lalb_Chr05g0220951, Lalb_Chr22g0350151, Lalb_Chr05g0218321, Lalb_Chr06g0168651, Lalb_Chr17g0342141, Lalb_Chr24g0393311, Lalb_Chr02g0158571, Lalb_Chr02g0157461, Lalb_Chr16g0383531, Lalb_Chr21g0318671, Lalb_Chr16g0386461, Lalb_Chr07g0190131, Lalb_Chr12g0205171, Lalb_Chr09g0329841, Lalb_Chr19g0136141, Lalb_Chr09g0321981, Lalb_Chr11g0066491,
Lalb_Chr04g0254351, Lalb_Chr20g0117441, Lalb_Chr22g0350281, Lalb_Chr22g0359311, Lalb_Chr12g0200991, Lalb_Chr07g0179071, Lalb_Chr17g0336181, Lalb_Chr17g0340791, Lalb_Chr03g0040841, Lalb_Chr07g0186461, Lalb_Chr03g0025411, Lalb_Chr24g0396801, Lalb_Chr03g0026061, Lalb_Chr19g0132491, Lalb_Chr09g0327731, Lalb_Chr02g0146001, Lalb_Chr17g0344911, Lalb_Chr21g0308941, Lalb_Chr13g0298321, Lalb_Chr15g0078751, Lalb_Chr16g0378181, Lalb_Chr06g0172641, Lalb_Chr10g0103161, Lalb_Chr07g0178421, Lalb_Chr05g0225521,
Lalb_Chr05g0213131, Lalb_Chr17g0345351, Lalb_Chr07g0180811, Lalb_Chr14g0372501, Lalb_Chr01g0004111, Lalb_Chr16g0389501, Lalb_Chr10g0102761, Lalb_Chr05g0212491, Lalb_Chr19g0138891, Lalb_Chr02g0154421, Lalb_Chr13g0300401, Lalb_Chr16g0377801, Lalb_Chr09g0322951, Lalb_Chr08g0243021, Lalb_Chr03g0026691, Lalb_Chr22g0349961, Lalb_Chr13g0299731, Lalb_Chr18g0059761, Lalb_Chr14g0375921, Lalb_Chr22g0360591, Lalb_Chr19g0137461, Lalb_Chr16g0378371, Lalb_Chr08g0240701, Lalb_Chr16g0381561, Lalb_Chr18g0045981,
Lalb_Chr17g0342791, Lalb_Chr07g0180221, Lalb_Chr24g0394201, Lalb_Chr01g0005531, Lalb_Chr25g0280101, Lalb_Chr10g0094181, Lalb_Chr16g0383901, Lalb_Chr24g0394671, Lalb_Chr01g0004341, Lalb_Chr19g0137801, Lalb_Chr05g0216231, Lalb_Chr04g0252431, Lalb_Chr03g0028531, Lalb_Chr02g0142221, Lalb_Chr18g0047431, Lalb_Chr05g0212781, Lalb_Chr09g0322921, Lalb_Chr19g0138351, Lalb_Chr18g0044521, Lalb_Chr19g0128731, Lalb_Chr22g0360951, Lalb_Chr11g0071341, Lalb_Chr14g0364421, Lalb_Chr23g0271681, Lalb_Chr13g0299991,
Lalb_Chr08g0232061, Lalb_Chr07g0180651, Lalb_Chr21g0306121, Lalb_Chr01g0013141, Lalb_Chr22g0351701, Lalb_Chr06g0162391, Lalb_Chr14g0369681, Lalb_Chr09g0324191, Lalb_Chr10g0099051, Lalb_Chr20g0121671, Lalb_Chr23g0269991, Lalb_Chr11g0064891, Lalb_Chr15g0089331, Lalb_Chr12g0199621, Lalb_Chr12g0198001, Lalb_Chr12g0197371, Lalb_Chr18g0059481, Lalb_Chr08g0244561, Lalb_Chr07g0182751, Lalb_Chr03g0042091, Lalb_Chr13g0302671, Lalb_Chr17g0344611, Lalb_Chr04g0262921, Lalb_Chr12g0208071, Lalb_Chr23g0269981,
Lalb_Chr03g0025381, Lalb_Chr21g0311671, Lalb_Chr19g0129731, Lalb_Chr09g0327541, Lalb_Chr15g0089921, Lalb_Chr09g0321891, Lalb_Chr09g0326931, Lalb_Chr05g0218521, Lalb_Chr20g0121691, Lalb_Chr11g0064521, Lalb_Chr01g0016361, Lalb_Chr08g0240051, Lalb_Chr12g0208081, Lalb_Chr04g0259371, Lalb_Chr16g0379361, Lalb_Chr11g0068381, Lalb_Chr09g0327721, Lalb_Chr05g0212461, Lalb_Chr05g0222511, Lalb_Chr16g0380741, Lalb_Chr03g0031311, Lalb_Chr09g0322361, Lalb_Chr09g0325891, Lalb_Chr11g0067031, Lalb_Chr17g0341351,
Lalb_Chr01g0021751, Lalb_Chr05g0225511, Lalb_Chr14g0362941, Lalb_Chr05g0216751, Lalb_Chr16g0382171, Lalb_Chr13g0303181, Lalb_Chr10g0098311, Lalb_Chr06g0175291, Lalb_Chr20g0109141, Lalb_Chr23g0272651, Lalb_Chr01g0002271

RNA biosynthesis > transcriptional regulation > transcription factor (E2F) (12):
- Lalb_Chr01g0004971
- Lalb_Chr01g0017891
- Lalb_Chr03g0028341
- Lalb_Chr06g0165591
- Lalb_Chr07g0182511
- Lalb_Chr08g0246151
- Lalb_Chr12g0201331
- Lalb_Chr12g0201341
- Lalb_Chr13g0297981
- Lalb_Chr19g0136301
- Lalb_Chr19g0136311
- Lalb_Chr25g0288081

RNA biosynthesis > transcriptional regulation > transcription factor (EIL) (11):
Lalb_Chr03g0032421 Lalb_Chr04g0249691 Lalb_Chr04g0257581 Lalb_Chr10g0105921 Lalb_Chr14g0372281 Lalb_Chr15g0079331 Lalb_Chr17g0347541 Lalb_Chr19g0132691 Lalb_Chr19g0138241 Lalb_Chr22g0352271 Lalb_Chr24g0396951

RNA biosynthesis > transcriptional regulation > transcription factor (GRAS) (53):
Lalb_Chr01g0000951 Lalb_Chr01g0001151 Lalb_Chr01g0001181 Lalb_Chr01g0003581 Lalb_Chr01g0003591 Lalb_Chr01g0022541 Lalb_Chr01g0024031 Lalb_Chr01g0024041 Lalb_Chr03g0026541 Lalb_Chr03g0030201 Lalb_Chr03g0031861 Lalb_Chr03g0035841 Lalb_Chr04g0247251 Lalb_Chr04g0247981 Lalb_Chr04g0263631 Lalb_Chr05g0213701 Lalb_Chr05g0225041 Lalb_Chr05g0226001 Lalb_Chr06g0162091 Lalb_Chr07g0187691 Lalb_Chr07g0190221 Lalb_Chr07g0190241 Lalb_Chr09g0320591 Lalb_Chr09g0322591 Lalb_Chr09g0323601
Lalb_Chr10g0104431 Lalb_Chr12g0207921 Lalb_Chr12g0207931 Lalb_Chr13g0291201 Lalb_Chr13g0291841 Lalb_Chr13g0293811 Lalb_Chr14g0366001 Lalb_Chr14g0372551 Lalb_Chr14g0375141 Lalb_Chr14g0375151 Lalb_Chr15g0088071 Lalb_Chr16g0376861 Lalb_Chr16g0378871 Lalb_Chr16g0389731 Lalb_Chr18g0053431 Lalb_Chr19g0123861 Lalb_Chr19g0130691 Lalb_Chr19g0139951 Lalb_Chr20g0116281 Lalb_Chr20g0119381 Lalb_Chr21g0305831 Lalb_Chr22g0349891 Lalb_Chr23g0270931 Lalb_Chr23g0270961 Lalb_Chr23g0271311
Lalb_Chr24g0393561 Lalb_Chr24g0394071 Lalb_Chr25g0281441

RNA biosynthesis > transcriptional regulation > transcription factor (HSF) (35):
- Lalb_Chr01g0017361
- Lalb_Chr01g0020011
- Lalb_Chr02g0155141
- Lalb_Chr02g0155151
- Lalb_Chr03g0024391
- Lalb_Chr03g0034421
- Lalb_Chr03g0037461
- Lalb_Chr05g0213281
- Lalb_Chr05g0218431
- Lalb_Chr05g0226591
- Lalb_Chr05g0228771
- Lalb_Chr07g0180921
- Lalb_Chr07g0186211
- Lalb_Chr08g0232321
- Lalb_Chr08g0245011
- Lalb_Chr08g0245381
- Lalb_Chr09g0321131
- Lalb_Chr10g0106161
- Lalb_Chr11g0062591
- Lalb_Chr12g0203441
- Lalb_Chr12g0204911
- Lalb_Chr12g0205651
- Lalb_Chr13g0294801
- Lalb_Chr13g0295361
- Lalb_Chr14g0368601
- Lalb_Chr14g0371501
- Lalb_Chr16g0378521
- Lalb_Chr16g0381201
- Lalb_Chr16g0387451
- Lalb_Chr16g0392081
- Lalb_Chr20g0110551
- Lalb_Chr23g0267061
- Lalb_Chr23g0267811
- Lalb_Chr24g0399291
- Lalb_Chr25g0290131

RNA biosynthesis > transcriptional regulation > transcription factor (MADS/AGL) (135):
Lalb_Chr01g0000021, Lalb_Chr01g0000501, Lalb_Chr01g0003371, Lalb_Chr01g0019171, Lalb_Chr01g0021241, Lalb_Chr02g0140891, Lalb_Chr02g0145251, Lalb_Chr02g0147511, Lalb_Chr02g0148031, Lalb_Chr02g0153091, Lalb_Chr02g0153541, Lalb_Chr02g0158761, Lalb_Chr02g0158781, Lalb_Chr02g0160301, Lalb_Chr02g0160311, Lalb_Chr02g0160321, Lalb_Chr02g0160331, Lalb_Chr03g0036031, Lalb_Chr04g0248701, Lalb_Chr04g0252741, Lalb_Chr04g0253861, Lalb_Chr04g0255491, Lalb_Chr04g0263791, Lalb_Chr05g0212521, Lalb_Chr05g0216321,
Lalb_Chr05g0223381, Lalb_Chr05g0225151, Lalb_Chr06g0160871, Lalb_Chr07g0178101, Lalb_Chr07g0178401, Lalb_Chr07g0186161, Lalb_Chr07g0187011, Lalb_Chr07g0187161, Lalb_Chr07g0188711, Lalb_Chr07g0188761, Lalb_Chr07g0189771, Lalb_Chr08g0233261, Lalb_Chr08g0233361, Lalb_Chr08g0233791, Lalb_Chr08g0240501, Lalb_Chr08g0241081, Lalb_Chr08g0241091, Lalb_Chr08g0241111, Lalb_Chr09g0322021, Lalb_Chr09g0325831, Lalb_Chr09g0326011, Lalb_Chr10g0092761, Lalb_Chr10g0097631, Lalb_Chr10g0097641, Lalb_Chr10g0098411,
Lalb_Chr10g0099081, Lalb_Chr10g0099091, Lalb_Chr10g0101141, Lalb_Chr10g0102161, Lalb_Chr10g0102741, Lalb_Chr10g0106761, Lalb_Chr11g0062091, Lalb_Chr11g0064831, Lalb_Chr11g0072951, Lalb_Chr11g0073241, Lalb_Chr13g0294081, Lalb_Chr13g0294561, Lalb_Chr13g0302721, Lalb_Chr13g0302741, Lalb_Chr13g0303161, Lalb_Chr15g0085881, Lalb_Chr15g0085891, Lalb_Chr15g0086371, Lalb_Chr15g0086381, Lalb_Chr15g0086391, Lalb_Chr15g0086401, Lalb_Chr15g0086411, Lalb_Chr15g0086421, Lalb_Chr15g0086541, Lalb_Chr15g0087771,
Lalb_Chr15g0087791, Lalb_Chr16g0381531, Lalb_Chr17g0336821, Lalb_Chr17g0340061, Lalb_Chr17g0340071, Lalb_Chr17g0340811, Lalb_Chr17g0341381, Lalb_Chr17g0341391, Lalb_Chr17g0343341, Lalb_Chr17g0344511, Lalb_Chr18g0053561, Lalb_Chr18g0054231, Lalb_Chr18g0054421, Lalb_Chr18g0054431, Lalb_Chr18g0054441, Lalb_Chr18g0054491, Lalb_Chr18g0054831, Lalb_Chr18g0054871, Lalb_Chr18g0054971, Lalb_Chr18g0056611, Lalb_Chr18g0056631, Lalb_Chr18g0056661, Lalb_Chr18g0056681, Lalb_Chr18g0056701, Lalb_Chr18g0056721,
Lalb_Chr18g0056741, Lalb_Chr18g0056751, Lalb_Chr18g0056771, Lalb_Chr19g0131171, Lalb_Chr19g0140231, Lalb_Chr20g0118971, Lalb_Chr20g0118981, Lalb_Chr20g0118991, Lalb_Chr20g0119001, Lalb_Chr20g0119011, Lalb_Chr20g0119021, Lalb_Chr20g0119031, Lalb_Chr20g0119041, Lalb_Chr20g0119051, Lalb_Chr20g0119061, Lalb_Chr20g0119071, Lalb_Chr20g0119081, Lalb_Chr20g0119091, Lalb_Chr20g0119101, Lalb_Chr20g0119111, Lalb_Chr20g0122781, Lalb_Chr21g0307931, Lalb_Chr21g0307941, Lalb_Chr21g0307951, Lalb_Chr21g0310031,
Lalb_Chr21g0310481, Lalb_Chr21g0313611, Lalb_Chr21g0316521, Lalb_Chr21g0318221, Lalb_Chr21g0318231, Lalb_Chr23g0265491, Lalb_Chr23g0265801, Lalb_Chr23g0266321, Lalb_Chr23g0270711, Lalb_Chr23g0271471

RNA biosynthesis > transcriptional regulation > transcription factor (C2H2-ZF) (186):
Lalb_Chr01g0004231, Lalb_Chr01g0004611, Lalb_Chr01g0004821, Lalb_Chr01g0005051, Lalb_Chr01g0012131, Lalb_Chr01g0017521, Lalb_Chr01g0018601, Lalb_Chr01g0020391, Lalb_Chr01g0022461, Lalb_Chr01g0022691, Lalb_Chr02g0141141, Lalb_Chr02g0143311, Lalb_Chr02g0144061, Lalb_Chr02g0145051, Lalb_Chr02g0145221, Lalb_Chr02g0151031, Lalb_Chr02g0151961, Lalb_Chr02g0153201, Lalb_Chr02g0155451, Lalb_Chr02g0156221, Lalb_Chr03g0027711, Lalb_Chr03g0028041, Lalb_Chr03g0029671, Lalb_Chr03g0034011, Lalb_Chr03g0034731,
Lalb_Chr03g0035871, Lalb_Chr03g0038491, Lalb_Chr03g0039831, Lalb_Chr03g0042441, Lalb_Chr04g0247991, Lalb_Chr04g0251031, Lalb_Chr04g0255741, Lalb_Chr04g0260111, Lalb_Chr04g0260121, Lalb_Chr05g0212921, Lalb_Chr05g0213961, Lalb_Chr05g0214451, Lalb_Chr05g0217241, Lalb_Chr05g0217761, Lalb_Chr05g0219851, Lalb_Chr05g0220031, Lalb_Chr05g0220161, Lalb_Chr05g0221241, Lalb_Chr05g0221461, Lalb_Chr05g0222011, Lalb_Chr05g0226111, Lalb_Chr06g0161221, Lalb_Chr06g0162101, Lalb_Chr06g0162521, Lalb_Chr06g0162531,
Lalb_Chr06g0162791, Lalb_Chr06g0163561, Lalb_Chr06g0164251, Lalb_Chr06g0165211, Lalb_Chr06g0165331, Lalb_Chr06g0165961, Lalb_Chr06g0167071, Lalb_Chr06g0167081, Lalb_Chr06g0167651, Lalb_Chr06g0169421, Lalb_Chr06g0169921, Lalb_Chr06g0171051, Lalb_Chr07g0178261, Lalb_Chr07g0180381, Lalb_Chr07g0181151, Lalb_Chr07g0187711, Lalb_Chr07g0187801, Lalb_Chr07g0187971, Lalb_Chr07g0190321, Lalb_Chr07g0190341, Lalb_Chr08g0230551, Lalb_Chr08g0241601, Lalb_Chr08g0245511, Lalb_Chr08g0245841, Lalb_Chr09g0324371,
Lalb_Chr09g0324441, Lalb_Chr09g0329031, Lalb_Chr09g0330711, Lalb_Chr09g0333601, Lalb_Chr10g0091851, Lalb_Chr10g0095201, Lalb_Chr10g0095531, Lalb_Chr10g0095541, Lalb_Chr10g0098681, Lalb_Chr10g0099801, Lalb_Chr10g0104181, Lalb_Chr10g0104721, Lalb_Chr10g0107311, Lalb_Chr11g0063541, Lalb_Chr11g0067781, Lalb_Chr12g0197041, Lalb_Chr12g0200091, Lalb_Chr12g0206821, Lalb_Chr12g0207861, Lalb_Chr12g0209401, Lalb_Chr12g0209511, Lalb_Chr13g0291851, Lalb_Chr13g0293731, Lalb_Chr13g0297431, Lalb_Chr13g0299471,
Lalb_Chr13g0300321, Lalb_Chr13g0302941, Lalb_Chr14g0366341, Lalb_Chr14g0367181, Lalb_Chr14g0368281, Lalb_Chr14g0369831, Lalb_Chr14g0370441, Lalb_Chr14g0372791, Lalb_Chr14g0374381, Lalb_Chr14g0374731, Lalb_Chr14g0375001, Lalb_Chr15g0077921, Lalb_Chr15g0080221, Lalb_Chr15g0081431, Lalb_Chr15g0082771, Lalb_Chr15g0084591, Lalb_Chr16g0379681, Lalb_Chr16g0382901, Lalb_Chr16g0385601, Lalb_Chr16g0386711, Lalb_Chr16g0386891, Lalb_Chr16g0388821, Lalb_Chr17g0338061, Lalb_Chr17g0338081, Lalb_Chr17g0341121,
Lalb_Chr17g0341911, Lalb_Chr17g0343951, Lalb_Chr17g0344211, Lalb_Chr18g0046491, Lalb_Chr18g0048121, Lalb_Chr18g0050821, Lalb_Chr18g0053111, Lalb_Chr18g0053571, Lalb_Chr19g0127421, Lalb_Chr19g0129811, Lalb_Chr19g0130741, Lalb_Chr19g0132161, Lalb_Chr19g0134681, Lalb_Chr19g0135071, Lalb_Chr19g0136531, Lalb_Chr19g0136541, Lalb_Chr19g0136921, Lalb_Chr19g0137351, Lalb_Chr20g0109241, Lalb_Chr20g0110901, Lalb_Chr20g0113151, Lalb_Chr20g0113161, Lalb_Chr20g0122621, Lalb_Chr21g0305131, Lalb_Chr21g0306341,
Lalb_Chr21g0306861, Lalb_Chr21g0307371, Lalb_Chr21g0308251, Lalb_Chr21g0310661, Lalb_Chr21g0312241, Lalb_Chr21g0312411, Lalb_Chr21g0312941, Lalb_Chr21g0313351, Lalb_Chr21g0314401, Lalb_Chr21g0316091, Lalb_Chr22g0350211, Lalb_Chr22g0350421, Lalb_Chr22g0350431, Lalb_Chr22g0351811, Lalb_Chr22g0352341, Lalb_Chr22g0352391, Lalb_Chr22g0352401, Lalb_Chr22g0355011, Lalb_Chr22g0357151, Lalb_Chr22g0361411, Lalb_Chr23g0266651, Lalb_Chr23g0267461, Lalb_Chr23g0268331, Lalb_Chr23g0270861, Lalb_Chr23g0272191,
Lalb_Chr23g0277491, Lalb_Chr24g0394961, Lalb_Chr24g0395331, Lalb_Chr24g0397031, Lalb_Chr24g0397161, Lalb_Chr24g0398321, Lalb_Chr24g0399701, Lalb_Chr25g0278971, Lalb_Chr25g0285831, Lalb_Chr25g0287451, Lalb_Chr25g0288881

RNA biosynthesis > transcriptional regulation > transcription factor (C3H-ZF) (68):
- Lalb_Chr07g0178791
- Lalb_Chr06g0171311
- Lalb_Chr04g0247961
- Lalb_Chr03g0024531
- Lalb_Chr04g0250111
- Lalb_Chr05g0215931
- Lalb_Chr01g0004271
- Lalb_Chr07g0177611
- Lalb_Chr17g0347221
- Lalb_Chr02g0159791
- Lalb_Chr15g0081421
- Lalb_Chr04g0259601
- Lalb_Chr18g0055591
- Lalb_Chr18g0047311
- Lalb_Chr04g0259751
- Lalb_Chr13g0301961
- Lalb_Chr03g0024161
- Lalb_Chr12g0196511
- Lalb_Chr08g0238451
- Lalb_Chr23g0266241
- Lalb_Chr16g0391161
- Lalb_Chr23g0272561
- Lalb_Chr03g0034211
- Lalb_Chr12g0197811
- Lalb_Chr09g0320401
- Lalb_Chr02g0153591
- Lalb_Chr20g0121651
- Lalb_Chr09g0325591
- Lalb_Chr25g0278561
- Lalb_Chr12g0199791
- Lalb_Chr10g0105551
- Lalb_Chr21g0307661
- Lalb_Chr19g0140181
- Lalb_Chr15g0086941
- Lalb_Chr01g0000551
- Lalb_Chr19g0131101
- Lalb_Chr08g0246141
- Lalb_Chr06g0164531
- Lalb_Chr02g0144451
- Lalb_Chr02g0149441
- Lalb_Chr02g0145711
- Lalb_Chr19g0137331
- Lalb_Chr12g0202081
- Lalb_Chr21g0311441
- Lalb_Chr07g0177621
- Lalb_Chr01g0008961
- Lalb_Chr01g0001121
- Lalb_Chr03g0031981
- Lalb_Chr10g0107321
- Lalb_Chr09g0320411
- Lalb_Chr19g0135701
- Lalb_Chr11g0068351
- Lalb_Chr18g0047841
- Lalb_Chr12g0199801
- Lalb_Chr01g0013791
- Lalb_Chr21g0314591
- Lalb_Chr16g0381271
- Lalb_Chr01g0009081
- Lalb_Chr15g0081591
- Lalb_Chr25g0288441
- Lalb_Chr13g0303741
- Lalb_Chr06g0165801
- Lalb_Chr09g0321841
- Lalb_Chr15g0078971
- Lalb_Chr01g0001111
- Lalb_Chr20g0118041
- Lalb_Chr07g0184471
- Lalb_Chr11g0062001

RNA biosynthesis > transcriptional regulation > transcription factor (NAC) (125):
Lalb_Chr25g0286601 Lalb_Chr25g0284881 Lalb_Chr17g0343011 Lalb_Chr25g0284001 Lalb_Chr20g0108821 Lalb_Chr08g0238051 Lalb_Chr13g0296741 Lalb_Chr14g0370381 Lalb_Chr20g0109931 Lalb_Chr07g0189421 Lalb_Chr04g0254941 Lalb_Chr19g0135091 Lalb_Chr15g0085221 Lalb_Chr21g0313001 Lalb_Chr06g0169951 Lalb_Chr12g0195911 Lalb_Chr22g0359351 Lalb_Chr20g0117081 Lalb_Chr06g0171691 Lalb_Chr18g0060671 Lalb_Chr05g0220371 Lalb_Chr20g0109921 Lalb_Chr20g0108661 Lalb_Chr09g0331661 Lalb_Chr02g0156011
Lalb_Chr07g0184231 Lalb_Chr06g0161851 Lalb_Chr03g0030781 Lalb_Chr05g0225161 Lalb_Chr25g0285171 Lalb_Chr08g0238381 Lalb_Chr13g0304421 Lalb_Chr21g0305811 Lalb_Chr21g0305651 Lalb_Chr11g0064291 Lalb_Chr01g0017981 Lalb_Chr14g0364371 Lalb_Chr10g0103081 Lalb_Chr11g0067491 Lalb_Chr01g0001191 Lalb_Chr04g0254161 Lalb_Chr24g0393451 Lalb_Chr02g0157031 Lalb_Chr03g0030541 Lalb_Chr23g0272011 Lalb_Chr16g0384061 Lalb_Chr23g0269341 Lalb_Chr19g0134051 Lalb_Chr22g0353771 Lalb_Chr20g0109531
Lalb_Chr01g0000181 Lalb_Chr07g0182911 Lalb_Chr16g0385821 Lalb_Chr06g0169941 Lalb_Chr23g0272571 Lalb_Chr14g0367161 Lalb_Chr25g0288241 Lalb_Chr08g0239501 Lalb_Chr02g0156751 Lalb_Chr01g0006621 Lalb_Chr08g0241391 Lalb_Chr21g0316841 Lalb_Chr22g0353101 Lalb_Chr07g0183661 Lalb_Chr19g0134331 Lalb_Chr01g0015891 Lalb_Chr19g0140411 Lalb_Chr21g0313911 Lalb_Chr01g0006461 Lalb_Chr19g0139581 Lalb_Chr20g0121521 Lalb_Chr01g0016901 Lalb_Chr14g0362861 Lalb_Chr17g0335621 Lalb_Chr16g0377571
Lalb_Chr25g0284281 Lalb_Chr04g0257151 Lalb_Chr20g0107871 Lalb_Chr22g0359361 Lalb_Chr19g0136391 Lalb_Chr02g0152521 Lalb_Chr03g0029661 Lalb_Chr05g0223411 Lalb_Chr19g0134341 Lalb_Chr08g0244641 Lalb_Chr13g0297101 Lalb_Chr14g0371141 Lalb_Chr05g0220291 Lalb_Chr16g0379181 Lalb_Chr02g0155901 Lalb_Chr12g0202991 Lalb_Chr06g0175251 Lalb_Chr18g0053691 Lalb_Chr25g0286591 Lalb_Chr17g0344831 Lalb_Chr16g0379741 Lalb_Chr18g0053701 Lalb_Chr21g0317111 Lalb_Chr05g0214581 Lalb_Chr05g0214011
Lalb_Chr04g0248941 Lalb_Chr10g0104051 Lalb_Chr13g0303111 Lalb_Chr21g0312971 Lalb_Chr12g0202371 Lalb_Chr24g0394001 Lalb_Chr10g0099731 Lalb_Chr08g0238281 Lalb_Chr01g0017991 Lalb_Chr01g0015701 Lalb_Chr23g0265541 Lalb_Chr04g0255921 Lalb_Chr14g0375201 Lalb_Chr03g0030551 Lalb_Chr02g0159281 Lalb_Chr02g0141821 Lalb_Chr21g0318831 Lalb_Chr09g0327521 Lalb_Chr09g0321851 Lalb_Chr01g0000321 Lalb_Chr17g0340881 Lalb_Chr14g0368581 Lalb_Chr02g0151051 Lalb_Chr12g0203131 Lalb_Chr12g0196931

RNA biosynthesis > transcriptional regulation > transcription factor (SBP) (36):
- Lalb_Chr00c01g0403721
- Lalb_Chr02g0147041
- Lalb_Chr03g0030711
- Lalb_Chr03g0039971
- Lalb_Chr03g0039981
- Lalb_Chr04g0255501
- Lalb_Chr06g0167101
- Lalb_Chr07g0178391
- Lalb_Chr07g0183521
- Lalb_Chr07g0187101
- Lalb_Chr07g0195671
- Lalb_Chr08g0230591
- Lalb_Chr08g0233051
- Lalb_Chr09g0321311
- Lalb_Chr10g0095271
- Lalb_Chr11g0073521
- Lalb_Chr11g0075791
- Lalb_Chr12g0197331
- Lalb_Chr12g0200621
- Lalb_Chr12g0202271
- Lalb_Chr12g0206081
- Lalb_Chr13g0290391
- Lalb_Chr13g0294381
- Lalb_Chr13g0297221
- Lalb_Chr13g0302751
- Lalb_Chr15g0089721
- Lalb_Chr17g0338111
- Lalb_Chr18g0055831
- Lalb_Chr18g0059471
- Lalb_Chr19g0127501
- Lalb_Chr19g0127511
- Lalb_Chr19g0134151
- Lalb_Chr20g0118231
- Lalb_Chr20g0121661
- Lalb_Chr21g0309801
- Lalb_Chr22g0360301

RNA biosynthesis > transcriptional regulation > transcription factor (TCP) (39):
- Lalb_Chr00c01g0403801
- Lalb_Chr01g0006701
- Lalb_Chr02g0143611
- Lalb_Chr02g0155921
- Lalb_Chr02g0156031
- Lalb_Chr02g0158341
- Lalb_Chr02g0158891
- Lalb_Chr03g0029831
- Lalb_Chr03g0031031
- Lalb_Chr03g0034191
- Lalb_Chr06g0160681
- Lalb_Chr06g0160911
- Lalb_Chr06g0163911
- Lalb_Chr07g0177981
- Lalb_Chr07g0178591
- Lalb_Chr07g0187601
- Lalb_Chr10g0092271
- Lalb_Chr10g0094891
- Lalb_Chr10g0097601
- Lalb_Chr10g0098181
- Lalb_Chr12g0196841
- Lalb_Chr12g0197261
- Lalb_Chr13g0302791
- Lalb_Chr13g0303291
- Lalb_Chr14g0367311
- Lalb_Chr15g0086761
- Lalb_Chr17g0336531
- Lalb_Chr17g0340581
- Lalb_Chr18g0055301
- Lalb_Chr19g0133961
- Lalb_Chr19g0137091
- Lalb_Chr20g0117851
- Lalb_Chr20g0123661
- Lalb_Chr21g0304751
- Lalb_Chr21g0314971
- Lalb_Chr21g0317931
- Lalb_Chr21g0318371
- Lalb_Chr22g0360271
- Lalb_Chr24g0394781

RNA biosynthesis > transcriptional regulation > MYB  transcription factor superfamily (324):
Lalb_Chr02g0157491, Lalb_Chr06g0174441, Lalb_Chr06g0167241, Lalb_Chr01g0009301, Lalb_Chr14g0375341, Lalb_Chr15g0088451, Lalb_Chr02g0149071, Lalb_Chr22g0354741, Lalb_Chr01g0005461, Lalb_Chr08g0234941, Lalb_Chr02g0146961, Lalb_Chr08g0245681, Lalb_Chr21g0318621, Lalb_Chr23g0266801, Lalb_Chr17g0346561, Lalb_Chr06g0170661, Lalb_Chr10g0098331, Lalb_Chr06g0168241, Lalb_Chr02g0147091, Lalb_Chr04g0262121, Lalb_Chr13g0291321, Lalb_Chr00c34g0408561, Lalb_Chr06g0174151, Lalb_Chr15g0077791, Lalb_Chr04g0256211,
Lalb_Chr21g0317301, Lalb_Chr13g0297681, Lalb_Chr06g0168891, Lalb_Chr21g0308851, Lalb_Chr02g0159391, Lalb_Chr18g0050061, Lalb_Chr05g0222451, Lalb_Chr20g0108051, Lalb_Chr05g0218981, Lalb_Chr20g0108581, Lalb_Chr04g0259271, Lalb_Chr18g0058511, Lalb_Chr16g0377051, Lalb_Chr13g0298041, Lalb_Chr16g0392471, Lalb_Chr03g0037211, Lalb_Chr05g0224541, Lalb_Chr16g0385751, Lalb_Chr19g0131931, Lalb_Chr16g0385771, Lalb_Chr22g0357731, Lalb_Chr21g0312531, Lalb_Chr05g0220311, Lalb_Chr01g0018671, Lalb_Chr23g0270561,
Lalb_Chr20g0119711, Lalb_Chr23g0269491, Lalb_Chr22g0355871, Lalb_Chr04g0256811, Lalb_Chr10g0098091, Lalb_Chr01g0007551, Lalb_Chr03g0027641, Lalb_Chr05g0214621, Lalb_Chr09g0331071, Lalb_Chr14g0364931, Lalb_Chr04g0263451, Lalb_Chr15g0089051, Lalb_Chr17g0340501, Lalb_Chr10g0105181, Lalb_Chr03g0034061, Lalb_Chr21g0311821, Lalb_Chr23g0270031, Lalb_Chr25g0284311, Lalb_Chr09g0321121, Lalb_Chr19g0137001, Lalb_Chr18g0057551, Lalb_Chr22g0361061, Lalb_Chr11g0061241, Lalb_Chr18g0057561, Lalb_Chr24g0399111,
Lalb_Chr20g0115271, Lalb_Chr17g0346841, Lalb_Chr20g0120981, Lalb_Chr23g0267681, Lalb_Chr09g0326611, Lalb_Chr01g0023231, Lalb_Chr16g0379011, Lalb_Chr08g0237741, Lalb_Chr16g0379201, Lalb_Chr22g0358531, Lalb_Chr16g0391251, Lalb_Chr18g0044761, Lalb_Chr09g0329241, Lalb_Chr06g0163591, Lalb_Chr18g0053641, Lalb_Chr15g0084931, Lalb_Chr08g0238341, Lalb_Chr01g0022811, Lalb_Chr23g0266931, Lalb_Chr19g0125311, Lalb_Chr03g0032571, Lalb_Chr06g0166791, Lalb_Chr10g0099821, Lalb_Chr12g0197671, Lalb_Chr16g0381111,
Lalb_Chr09g0323771, Lalb_Chr14g0372721, Lalb_Chr15g0076591, Lalb_Chr14g0365191, Lalb_Chr05g0223481, Lalb_Chr05g0221131, Lalb_Chr06g0175891, Lalb_Chr01g0002511, Lalb_Chr10g0097161, Lalb_Chr09g0320131, Lalb_Chr04g0258781, Lalb_Chr06g0166011, Lalb_Chr01g0001831, Lalb_Chr06g0175621, Lalb_Chr12g0202741, Lalb_Chr06g0161101, Lalb_Chr06g0166401, Lalb_Chr24g0394251, Lalb_Chr03g0029071, Lalb_Chr14g0368931, Lalb_Chr13g0295151, Lalb_Chr04g0261471, Lalb_Chr17g0346331, Lalb_Chr02g0143371, Lalb_Chr20g0108411
